# Phenylalanine metabolism - Clavibacter capsici
KEGG pathway ccap00360
Organism: Clavibacter capsici (Prokaryotes > Bacteria > Actinomycetota > Clavibacter)
Projected from a reference pathway through KEGG orthologs, so not all of it need apply to this organism.
Class: Metabolism > Amino acid metabolism

[Reactions]
  trans-Cinnamate => cis-3-(3-Carboxyethenyl)-3,5-cyclohexadiene-1,2-diol. trans-Cinnamate + Oxygen + NADH + H+ <=> cis-3-(3-Carboxyethenyl)-3,5-cyclohexadiene-1,2-diol + NAD+ (R06783, EC 1.14.12.19). Catalysed by 3-phenylpropionate/trans-cinnamate dioxygenase ferredoxin component: AES38_08365.
  (3S)-3-Hydroxyadipyl-CoA => 3-Oxoadipyl-CoA. (3S)-3-Hydroxyadipyl-CoA + NAD+ <=> 3-Oxoadipyl-CoA + NADH + H+ (R06941, EC 1.1.1.157). Catalysed by 3-hydroxybutyryl-CoA dehydrogenase: AES38_00590, AES38_03410.
  Phenylpropanoate => cis-3-(Carboxy-ethyl)-3,5-cyclo-hexadiene-1,2-diol. Phenylpropanoate + Oxygen + NADH + H+ <=> cis-3-(Carboxy-ethyl)-3,5-cyclo-hexadiene-1,2-diol + NAD+ (R06782, EC 1.14.12.19). Catalysed by 3-phenylpropionate/trans-cinnamate dioxygenase ferredoxin component: AES38_08365.
  Phenylpyruvate <=> L-Phenylalanine. L-Phenylalanine + 2-Oxoglutarate <=> Phenylpyruvate + L-Glutamate (R00694, EC 2.6.1.1, 2.6.1.9). Catalysed by aspartate aminotransferase: AES38_13530; histidinol-phosphate aminotransferase: AES38_07190, AES38_14365.
  2-Phenylacetamide => Phenylacetic acid. 2-Phenylacetamide + H2O <=> Phenylacetic acid + Ammonia (R02540, EC 3.5.1.4). Catalysed by amidase: AES38_05215, AES38_12830.
